L-homocysteine biosynthesis in Rugamonas rivuli

Class: Amino-acid biosynthesis. Proteins placed by automatic annotation (unreviewed entries).

Sub-pathway: L-homocysteine from S-adenosyl-L-homocysteine
Step 1 of 1: adenosylhomocysteinase (EC 3.13.2.1). Genes: ahcY (GEV01_22840, A0A843SIP9)
  S-adenosyl-L-homocysteine + H2O = L-homocysteine + adenosine [RHEA:21708]
